RNA polymerase - Aminobacter aminovorans
KEGG pathway aak03020
Organism: Aminobacter aminovorans (Prokaryotes > Bacteria > Alphaproteobacteria > Aminobacter)
The steps and any description are KEGG's general ones. This genome's genes are matched to them by orthology.
Class: Genetic Information Processing > Transcription

[Genes]
- AA2016_3494: DNA-directed RNA polymerase subunit beta [K03043; EC 2.7.7.6]
- AA2016_3495: DNA-directed RNA polymerase subunit beta' [K03046; EC 2.7.7.6]
- AA2016_3528: DNA-directed RNA polymerase subunit alpha [K03040; EC 2.7.7.6]
- AA2016_4633: DNA-directed RNA polymerase subunit omega [K03060; EC 2.7.7.6]
